Basal transcription factors - Thermogladius calderae
KEGG pathway thg03022
Organism: Thermogladius calderae (Prokaryotes > Archaea > Thermoproteota > Thermogladius)
Projected from a reference pathway through KEGG orthologs, so not all of it need apply to this organism.
Class: Genetic Information Processing > Transcription

[Genes]
TCELL_0060: Transcription initiation factor IIB [K03124]
TCELL_0138: transcription initiation factor IIB [K03124]
TCELL_1412: transcription factor [K03120]
TCELL_0274: Transcription factor TFIIE, alpha subunit [K03136]
